L-proline biosynthesis in Ancylobacter aquaticus

Class: Amino-acid biosynthesis. Proteins placed by automatic annotation (unreviewed entries).

Sub-pathway: L-glutamate 5-semialdehyde from L-glutamate
Step 1 of 2: glutamate 5-kinase (EC 2.7.2.11). Genes: proB (EV667_3508, A0A4R1HUP6)
  L-glutamate + ATP = L-glutamyl 5-phosphate + ADP [RHEA:14877]
Step 2 of 2: glutamate-5-semialdehyde dehydrogenase (EC 1.2.1.41). Genes: proA (EV667_3574, A0A4R1HR95)
  L-glutamate 5-semialdehyde + phosphate + NADP(+) = L-glutamyl 5-phosphate + NADPH + H(+) [RHEA:19541]

Sub-pathway: L-proline from L-glutamate 5-semialdehyde
Step 1 of 1: pyrroline-5-carboxylate reductase (EC 1.5.1.2). Genes: proC (EV667_2935, A0A4R1I623), proC (EV667_2323, A0A4R1I6L9)
  L-proline + NAD(+) = (S)-1-pyrroline-5-carboxylate + NADH + 2 H(+) [RHEA:14105]
  L-proline + NADP(+) = (S)-1-pyrroline-5-carboxylate + NADPH + 2 H(+) [RHEA:14109]
Step 1 of 1: pyrroline-5-carboxylate reductase (EC 1.5.1.2). Genes: proC (EV667_0255, A0A4R1I4F1)
  L-proline + NADP(+) = (S)-1-pyrroline-5-carboxylate + NADPH + 2 H(+) [RHEA:14109]
  L-proline + NAD(+) = (S)-1-pyrroline-5-carboxylate + NADH + 2 H(+) [RHEA:14105]
